Organism: Alteromonas hispanica. Proteins placed by automatic annotation (unreviewed entries).

Sub-pathway: dUMP from dCTP (dUTP route)
Step 1 of 2: dCTP deaminase (EC 3.5.4.13). Genes: dcd (GTW09_16265, A0A6L9MXU8)
  dCTP + H2O + H(+) = dUTP + NH4(+) [RHEA:22680]

Pathway: dUMP biosynthesis (pyrimidine metabolism) in Alteromonas hispanica.
